Organism: Arabidopsis thaliana
Source: MapMan bin assignment (Mercator4 X4, Ensembl Plants 39)

Genes assigned to this bin (3):
- AT4G16680 (P-loop containing nucleoside triphosphate hydrolases superfamily protein)
- ESP3 (RNA helicase family protein)
- MEE29 (helicase domain-containing protein)

MapMan bin: RNA processing > RNA splicing > spliceosome assembly/disassembly > RNA helicase activities > Prp2 RNA helicase
Identifier: 16.4.7.1.5
Parent bin: RNA processing > RNA splicing > spliceosome assembly/disassembly > RNA helicase activities
